Exopolysaccharide biosynthesis - Picosynechococcus sp. PCC 7002
KEGG pathway syp00543
Organism: Picosynechococcus sp. PCC 7002 (Prokaryotes > Bacteria > Cyanobacteriota > Picosynechococcus)
Genes are placed on KEGG's reference pathway by orthology. The organism may not use every step.
Class: Metabolism > Glycan biosynthesis and metabolism

[Genes]
* SYNPCC7002_A1520: putative acetyltransferase [K03818; EC 2.3.1.-]
* tagO (SYNPCC7002_A2431): UDP-N-acetylmuramyl pentapeptide phosphotransferase/UDP-N-acetylglucosamine-1-phosphate transferase [K02851; EC 2.7.8.33, 2.7.8.35]
* algI (SYNPCC7002_A2390): alginate o-acetyltransferase [K19294]
* cysE (SYNPCC7002_A1646): serine acetyltransferase [K00640; EC 2.3.1.30]
* SYNPCC7002_A1507: putative pyruvyltransferase [K13665]
